Organism: Artemisia annua. Proteins placed by automatic annotation (unreviewed entries).

Sub-pathway: 5-amino-6-(D-ribitylamino)uracil from GTP
Step 1 of 4: GTP cyclohydrolase II (EC 3.5.4.25). Genes: CTI12_AA407230 (A0A2U1LAB6), CTI12_AA418550 (A0A2U1M5E9), CTI12_AA396450 (A0A2U1MBF3)
  GTP + 4 H2O = 2,5-diamino-6-hydroxy-4-(5-phosphoribosylamino)-pyrimidine + formate + 2 phosphate + 3 H(+) [RHEA:23704]
Step 3 of 4. Genes: CTI12_AA404600 (A0A2U1MA17)
  5-amino-6-(5-phospho-D-ribosylamino)uracil + H2O = 5,6-diaminouracil + D-ribose 5-phosphate [RHEA:55020]
  2,5-diamino-6-hydroxy-4-(5-phosphoribosylamino)-pyrimidine + H2O = 2,5,6-triamino-4-hydroxypyrimidine + D-ribose 5-phosphate [RHEA:23436]

Sub-pathway: riboflavin from 2-hydroxy-3-oxobutyl phosphate and 5-amino-6-(D-ribitylamino)uracil
Step 1 of 2: 6,7-dimethyl-8-ribityllumazine synthase (EC 2.5.1.78). Genes: CTI12_AA627300 (A0A2U1K9Z5)
  (2S)-2-hydroxy-3-oxobutyl phosphate + 5-amino-6-(D-ribitylamino)uracil = 6,7-dimethyl-8-(1-D-ribityl)lumazine + phosphate + 2 H2O + H(+) [RHEA:26152]

Not placed at a step:
Other members. Genes: CTI12_AA622560 (A0A2U1KBG0), CTI12_AA464750 (A0A2U1L6W5), CTI12_AA292260 (A0A2U1N971), CTI12_AA124490 (A0A2U1PQA9), CTI12_AA008240 (A0A2U1QN56)

Pathway: riboflavin biosynthesis (cofactor biosynthesis) in Artemisia annua.
